Photobacterium_phosphoreum_S49_bc44__testmultiplegenomes.RAST.fbamodel (TheMEMOLab/SalmonMicrobialGenomeAtlas_SMGA): Reactions with no subsystem (part 2 of 4)
Organism: Photobacterium phosphoreum
324 reactions and 306 genes.

74. Lysophospholipase L1 (2-acylglycerophosphotidate, n-C18:1) (periplasm), EC 3.1.1.5
   H2O + 1-octadec-11-enoyl-sn-glycerol 3-phosphate ⇌ 2 H+ + Glycerol-3-phosphate + octadecenoate  (cytosol_0)
   Genes: Photobacterium_phosphoreum_S49_bc44__testmultiplegenomes.RAST.CDS.3793 or Photobacterium_phosphoreum_S49_bc44__testmultiplegenomes.RAST.CDS.2008

75. anteisopentadecanoyl-CDPdiacylglycerol:sn-glycerol-3-phosphate 3-phosphatidyltransferase, EC 2.7.8.5
   Glycerol-3-phosphate + CDP-1,2-dianteisopentadecanoylglycerol ⇌ CMP + Dianteisopentadecanoylphosphatidylglycerophosphate  (cytosol_0)
   Genes: Photobacterium_phosphoreum_S49_bc44__testmultiplegenomes.RAST.CDS.3257

76. anteisopentadecanoyl-Phosphatidylglycerophosphate phosphohydrolase, EC 3.1.3.27
   H2O + Dianteisopentadecanoylphosphatidylglycerophosphate → Phosphate + H+ + Dianteisopentadecanoylphosphatidylglycerol  (cytosol_0)
   Genes: Photobacterium_phosphoreum_S49_bc44__testmultiplegenomes.RAST.CDS.1186 or Photobacterium_phosphoreum_S49_bc44__testmultiplegenomes.RAST.CDS.312

77. glycerol-3-phosphate acyltransferase (C18:0), EC 2.3.1.15
   H+ + Glycerol-3-phosphate + Octadecanoyl-ACP → ACP + 1-octadecanoyl-sn-glycerol 3-phosphate  (cytosol_0)
   Genes: Photobacterium_phosphoreum_S49_bc44__testmultiplegenomes.RAST.CDS.2039 or Photobacterium_phosphoreum_S49_bc44__testmultiplegenomes.RAST.CDS.2038

78. stearyl-ACP:[acyl-carrier-protein] transferase, EC 2.3.1.3
   CoA + H+ + Octodecanoyl-ACP ⇌ strcoa + ACP  (cytosol_0)
   Genes: Photobacterium_phosphoreum_S49_bc44__testmultiplegenomes.RAST.CDS.3058

79. acyl-[acyl-carrier-protein] synthetase  (n-C16:1), EC 6.2.1.20
   ATP + ACP + hexadecenoate → PPi + AMP + 2 H+ + Hexadecenoyl-ACP  (cytosol_0)
   Genes: (Photobacterium_phosphoreum_S49_bc44__testmultiplegenomes.RAST.CDS.2890 or Photobacterium_phosphoreum_S49_bc44__testmultiplegenomes.RAST.CDS.2891 or Photobacterium_phosphoreum_S49_bc44__testmultiplegenomes.RAST.CDS.2892 or Photobacterium_phosphoreum_S49_bc44__testmultiplegenomes.RAST.CDS.3666 or Photobacterium_phosphoreum_S49_bc44__testmultiplegenomes.RAST.CDS.3665) or (Photobacterium_phosphoreum_S49_bc44__testmultiplegenomes.RAST.CDS.3060 or Photobacterium_phosphoreum_S49_bc44__testmultiplegenomes.RAST.CDS.4043 or Photobacterium_phosphoreum_S49_bc44__testmultiplegenomes.RAST.CDS.4044)

80. glycerol-3-phosphate acyltransferase (C16:1), EC 2.3.1.15
   2 H+ + Glycerol-3-phosphate + Hexadecenoyl-ACP → ACP + 1-hexadec-9-enoyl-sn-glycerol 3-phosphate  (cytosol_0)
   Genes: Photobacterium_phosphoreum_S49_bc44__testmultiplegenomes.RAST.CDS.2039 or Photobacterium_phosphoreum_S49_bc44__testmultiplegenomes.RAST.CDS.2038

81. palmitate acyl carrier protein ligase, EC 6.2.1.20
   ATP + Palmitate + ACP → PPi + AMP + 2 H+ + Palmitoyl-ACP  (cytosol_0)
   Genes: Photobacterium_phosphoreum_S49_bc44__testmultiplegenomes.RAST.CDS.3665 or Photobacterium_phosphoreum_S49_bc44__testmultiplegenomes.RAST.CDS.3666 or Photobacterium_phosphoreum_S49_bc44__testmultiplegenomes.RAST.CDS.2892 or Photobacterium_phosphoreum_S49_bc44__testmultiplegenomes.RAST.CDS.2891 or Photobacterium_phosphoreum_S49_bc44__testmultiplegenomes.RAST.CDS.2890

82. glycerol-3-phosphate acyltransferase (C16:0), EC 2.3.1.15
   2 H+ + Glycerol-3-phosphate + Palmitoyl-ACP → ACP + 1-hexadecanoyl-sn-glycerol 3-phosphate  (cytosol_0)
   Genes: (Photobacterium_phosphoreum_S49_bc44__testmultiplegenomes.RAST.CDS.2039 or Photobacterium_phosphoreum_S49_bc44__testmultiplegenomes.RAST.CDS.2038) or (Photobacterium_phosphoreum_S49_bc44__testmultiplegenomes.RAST.CDS.4043 or Photobacterium_phosphoreum_S49_bc44__testmultiplegenomes.RAST.CDS.3060 or Photobacterium_phosphoreum_S49_bc44__testmultiplegenomes.RAST.CDS.4044)

83. acyl-[acyl-carrier-protein] synthetase  (n-C8:0), EC 6.2.1.20, 6.2.1.47
   ATP + octanoate + ACP → PPi + AMP + H+ + Octanoyl-ACP  (cytosol_0)
   Genes: Photobacterium_phosphoreum_S49_bc44__testmultiplegenomes.RAST.CDS.2890 or Photobacterium_phosphoreum_S49_bc44__testmultiplegenomes.RAST.CDS.2892 or Photobacterium_phosphoreum_S49_bc44__testmultiplegenomes.RAST.CDS.2891 or Photobacterium_phosphoreum_S49_bc44__testmultiplegenomes.RAST.CDS.3666 or Photobacterium_phosphoreum_S49_bc44__testmultiplegenomes.RAST.CDS.3665

84. laurate acyl carrier protein ligase, EC 6.2.1.20
   ATP + ddca + ACP → PPi + AMP + H+ + Dodecanoyl-ACP  (cytosol_0)
   Genes: (Photobacterium_phosphoreum_S49_bc44__testmultiplegenomes.RAST.CDS.4044 or Photobacterium_phosphoreum_S49_bc44__testmultiplegenomes.RAST.CDS.4043 or Photobacterium_phosphoreum_S49_bc44__testmultiplegenomes.RAST.CDS.3060) or (Photobacterium_phosphoreum_S49_bc44__testmultiplegenomes.RAST.CDS.3665 or Photobacterium_phosphoreum_S49_bc44__testmultiplegenomes.RAST.CDS.3666 or Photobacterium_phosphoreum_S49_bc44__testmultiplegenomes.RAST.CDS.2892 or Photobacterium_phosphoreum_S49_bc44__testmultiplegenomes.RAST.CDS.2891 or Photobacterium_phosphoreum_S49_bc44__testmultiplegenomes.RAST.CDS.2890)

85. glycerol-3-phosphate acyltransferase (C12:0), EC 2.3.1.15
   Glycerol-3-phosphate + Dodecanoyl-ACP → ACP + 1-dodecanoyl-sn-glycerol 3-phosphate  (cytosol_0)
   Genes: (Photobacterium_phosphoreum_S49_bc44__testmultiplegenomes.RAST.CDS.2038 or Photobacterium_phosphoreum_S49_bc44__testmultiplegenomes.RAST.CDS.2039) or (Photobacterium_phosphoreum_S49_bc44__testmultiplegenomes.RAST.CDS.4043 or Photobacterium_phosphoreum_S49_bc44__testmultiplegenomes.RAST.CDS.3060 or Photobacterium_phosphoreum_S49_bc44__testmultiplegenomes.RAST.CDS.4044)

86. acyl-[acyl-carrier-protein] synthetase  (n-C14:1), EC 6.2.1.20
   ATP + ACP + tetradecenoate → PPi + AMP + 2 H+ + Tetradecenoyl-ACP  (cytosol_0)
   Genes: Photobacterium_phosphoreum_S49_bc44__testmultiplegenomes.RAST.CDS.4043 or Photobacterium_phosphoreum_S49_bc44__testmultiplegenomes.RAST.CDS.3060 or Photobacterium_phosphoreum_S49_bc44__testmultiplegenomes.RAST.CDS.4044

87. glycerol-3-phosphate acyltransferase (C14:1), EC 2.3.1.15
   2 H+ + Glycerol-3-phosphate + Tetradecenoyl-ACP → ACP + 1-tetradec-7-enoyl-sn-glycerol 3-phosphate  (cytosol_0)
   Genes: (Photobacterium_phosphoreum_S49_bc44__testmultiplegenomes.RAST.CDS.2038 or Photobacterium_phosphoreum_S49_bc44__testmultiplegenomes.RAST.CDS.2039) or (Photobacterium_phosphoreum_S49_bc44__testmultiplegenomes.RAST.CDS.4044 or Photobacterium_phosphoreum_S49_bc44__testmultiplegenomes.RAST.CDS.4043 or Photobacterium_phosphoreum_S49_bc44__testmultiplegenomes.RAST.CDS.3060)

88. Lysophospholipase L1 (2-acylglycerophosphotidate, n-C14:1) (periplasm), EC 3.1.1.5
   H2O + 1-tetradec-7-enoyl-sn-glycerol 3-phosphate → 2 H+ + Glycerol-3-phosphate + tetradecenoate  (cytosol_0)
   Genes: Photobacterium_phosphoreum_S49_bc44__testmultiplegenomes.RAST.CDS.2008 or Photobacterium_phosphoreum_S49_bc44__testmultiplegenomes.RAST.CDS.3793

89. Phosphatidylglycerol synthase (n-C16:0), EC 2.7.8.5
   Glycerol-3-phosphate + CDP-1,2-dihexadecanoylglycerol ⇌ CMP + Phosphatidylglycerophosphate dihexadecanoyl  (cytosol_0)
   Genes: Photobacterium_phosphoreum_S49_bc44__testmultiplegenomes.RAST.CDS.3257

90. phosphatidylglycerol phosphate phosphatase (n-C16:0), EC 3.1.3.27
   H2O + Phosphatidylglycerophosphate dihexadecanoyl → Phosphate + H+ + Phosphatidylglycerol dihexadecanoyl  (cytosol_0)
   Genes: Photobacterium_phosphoreum_S49_bc44__testmultiplegenomes.RAST.CDS.1186 or Photobacterium_phosphoreum_S49_bc44__testmultiplegenomes.RAST.CDS.312

91. apolipoprotein N-acyltransferase (phosphatidylglycerol, periplasm)
   applipoprotein + Phosphatidylglycerol dihexadecanoyl ⇌ H+ + Lipoprotein + 2-Acyl-sn-glycero-3-phosphoglycerol hexadecanoyl  (cytosol_0)
   Genes: Photobacterium_phosphoreum_S49_bc44__testmultiplegenomes.RAST.CDS.2669 or Photobacterium_phosphoreum_S49_bc44__testmultiplegenomes.RAST.CDS.2670

92. apolipoprotein N-acyltransferase (phosphatidylethanolamine, periplasm)
   applipoprotein + phosphatidylethanolamine dihexadecanoyl ⇌ H+ + Lipoprotein + 2-Acyl-sn-glycero-3-phosphoethanolamine (n-C16:0)  (cytosol_0)
   Genes: Photobacterium_phosphoreum_S49_bc44__testmultiplegenomes.RAST.CDS.2669 or Photobacterium_phosphoreum_S49_bc44__testmultiplegenomes.RAST.CDS.2670

93. 2-acyl-glycerophospho-ethanolamine acyltransferase (n-C16:0), EC 2.3.1.40
   ATP + Palmitate + 2-Acyl-sn-glycero-3-phosphoethanolamine (n-C16:0) → PPi + AMP + H+ + phosphatidylethanolamine dihexadecanoyl  (cytosol_0)
   Genes: Photobacterium_phosphoreum_S49_bc44__testmultiplegenomes.RAST.CDS.3665 or Photobacterium_phosphoreum_S49_bc44__testmultiplegenomes.RAST.CDS.3666 or Photobacterium_phosphoreum_S49_bc44__testmultiplegenomes.RAST.CDS.2891 or Photobacterium_phosphoreum_S49_bc44__testmultiplegenomes.RAST.CDS.2892 or Photobacterium_phosphoreum_S49_bc44__testmultiplegenomes.RAST.CDS.2890

94. 2-acyl-glycerophospho-glycerol acyltransferase (n-C16:0), EC 2.3.1.40
   ATP + Palmitate + 2-Acyl-sn-glycero-3-phosphoglycerol hexadecanoyl → PPi + AMP + H+ + Phosphatidylglycerol dihexadecanoyl  (cytosol_0)
   Genes: Photobacterium_phosphoreum_S49_bc44__testmultiplegenomes.RAST.CDS.2890 or Photobacterium_phosphoreum_S49_bc44__testmultiplegenomes.RAST.CDS.2891 or Photobacterium_phosphoreum_S49_bc44__testmultiplegenomes.RAST.CDS.2892 or Photobacterium_phosphoreum_S49_bc44__testmultiplegenomes.RAST.CDS.3666 or Photobacterium_phosphoreum_S49_bc44__testmultiplegenomes.RAST.CDS.3665

95. Lysophospholipase L2 (2-acylglycerophosphoglycerol, n-C16:0), EC 3.1.1.5
   H2O + 2-Acyl-sn-glycero-3-phosphoglycerol hexadecanoyl ⇌ H+ + Palmitate + Glycerophosphoglycerol  (cytosol_0)
   Genes: Photobacterium_phosphoreum_S49_bc44__testmultiplegenomes.RAST.CDS.2008 or Photobacterium_phosphoreum_S49_bc44__testmultiplegenomes.RAST.CDS.3793

96. Lysophospholipase L2 (2-acylglycerophosphotidate, n-C16:0), EC 3.1.1.5
   H2O + 2-hexadecanoyl-sn-glycerol 3-phosphate ⇌ 2 H+ + Glycerol-3-phosphate + Palmitate  (cytosol_0)
   Genes: Photobacterium_phosphoreum_S49_bc44__testmultiplegenomes.RAST.CDS.2008 or Photobacterium_phosphoreum_S49_bc44__testmultiplegenomes.RAST.CDS.3793

97. Phosphatidylglycerol synthase (n-C18:1), EC 2.7.8.5
   Glycerol-3-phosphate + CDP-1,2-dioctadec-11-enoylglycerol ⇌ CMP + Phosphatidylglycerophosphate dioctadec-11-enoyl  (cytosol_0)
   Genes: Photobacterium_phosphoreum_S49_bc44__testmultiplegenomes.RAST.CDS.3257

98. phosphatidylglycerol phosphate phosphatase (n-C18:1), EC 3.1.3.27
   H2O + Phosphatidylglycerophosphate dioctadec-11-enoyl → Phosphate + H+ + Phosphatidylglycerol dioctadec-11-enoyl  (cytosol_0)
   Genes: Photobacterium_phosphoreum_S49_bc44__testmultiplegenomes.RAST.CDS.1186 or Photobacterium_phosphoreum_S49_bc44__testmultiplegenomes.RAST.CDS.312

99. Lysophospholipase L2 (2-acylglycerophosphotidate, n-C18:0), EC 3.1.1.5
   H2O + 2-octadecanoyl-sn-glycerol 3-phosphate ⇌ 2 H+ + Glycerol-3-phosphate + ocdca  (cytosol_0)
   Genes: Photobacterium_phosphoreum_S49_bc44__testmultiplegenomes.RAST.CDS.3793 or Photobacterium_phosphoreum_S49_bc44__testmultiplegenomes.RAST.CDS.2008

100. isopentadecanoyl-glycerol-3-phosphate O-acyltransferase, EC 2.3.1.15
   Glycerol-3-phosphate + fa3coa → CoA + 1-isopentadecanoyl-sn-glycerol 3-phosphate  (cytosol_0)
   Genes: Photobacterium_phosphoreum_S49_bc44__testmultiplegenomes.RAST.CDS.2038 or Photobacterium_phosphoreum_S49_bc44__testmultiplegenomes.RAST.CDS.2039

101. Lysophospholipase L1 (2-acylglycerophosphotidate, n-C18:0) (periplasm), EC 3.1.1.5
   H2O + 1-octadecanoyl-sn-glycerol 3-phosphate ⇌ H+ + Glycerol-3-phosphate + ocdca  (cytosol_0)
   Genes: Photobacterium_phosphoreum_S49_bc44__testmultiplegenomes.RAST.CDS.3793 or Photobacterium_phosphoreum_S49_bc44__testmultiplegenomes.RAST.CDS.2008

102. isohexadecanoyl-CDPdiacylglycerol:sn-glycerol-3-phosphate 3-phosphatidyltransferase, EC 2.7.8.5
   Glycerol-3-phosphate + CDP-1,2-diisohexadecanoylglycerol ⇌ CMP + Diisohexadecanoylphosphatidylglycerophosphate  (cytosol_0)
   Genes: Photobacterium_phosphoreum_S49_bc44__testmultiplegenomes.RAST.CDS.3257

103. isohexadecanoyl-Phosphatidylglycerophosphate phosphohydrolase, EC 3.1.3.27
   H2O + Diisohexadecanoylphosphatidylglycerophosphate → Phosphate + H+ + Diisohexadecanoylphosphatidylglycerol  (cytosol_0)
   Genes: Photobacterium_phosphoreum_S49_bc44__testmultiplegenomes.RAST.CDS.1186 or Photobacterium_phosphoreum_S49_bc44__testmultiplegenomes.RAST.CDS.312

104. Lysophospholipase L2 (2-acylglycerophosphotidate, n-C16:1), EC 3.1.1.5
   H2O + 2-hexadec-9-enoyl-sn-glycerol 3-phosphate ⇌ 2 H+ + Glycerol-3-phosphate + hexadecenoate  (cytosol_0)
   Genes: Photobacterium_phosphoreum_S49_bc44__testmultiplegenomes.RAST.CDS.3793 or Photobacterium_phosphoreum_S49_bc44__testmultiplegenomes.RAST.CDS.2008

105. Phosphatidylglycerol synthase (n-C18:0), EC 2.7.8.5
   Glycerol-3-phosphate + CDP-1,2-dioctadecanoylglycerol ⇌ CMP + Phosphatidylglycerophosphate dioctadecanoyl  (cytosol_0)
   Genes: Photobacterium_phosphoreum_S49_bc44__testmultiplegenomes.RAST.CDS.3257

106. phosphatidylglycerol phosphate phosphatase (n-C18:0), EC 3.1.3.27
   H2O + Phosphatidylglycerophosphate dioctadecanoyl → Phosphate + H+ + Phosphatidylglycerol dioctadecanoyl  (cytosol_0)
   Genes: Photobacterium_phosphoreum_S49_bc44__testmultiplegenomes.RAST.CDS.1186 or Photobacterium_phosphoreum_S49_bc44__testmultiplegenomes.RAST.CDS.312

107. stearoyl-cardiolipin synthase
   2 Phosphatidylglycerol dioctadecanoyl → Stearoylcardiolipin (B. subtilis) + Glycerol  (cytosol_0)
   Genes: unknown gene

108. glycerol-3-phosphate acyltransferase (C14:0), EC 2.3.1.15
   Glycerol-3-phosphate + Myristoyl-ACP → ACP + 1-tetradecanoyl-sn-glycerol 3-phosphate  (cytosol_0)
   Genes: Photobacterium_phosphoreum_S49_bc44__testmultiplegenomes.RAST.CDS.2039 or Photobacterium_phosphoreum_S49_bc44__testmultiplegenomes.RAST.CDS.2038

109. 1-tetradecanoyl-sn-glycerol 3-phosphate O-acyltransferase (n-C14:0), EC 2.3.1.51
   H+ + Myristoyl-ACP + 1-tetradecanoyl-sn-glycerol 3-phosphate → ACP + 1,2-ditetradecanoyl-sn-glycerol 3-phosphate  (cytosol_0)
   Genes: Photobacterium_phosphoreum_S49_bc44__testmultiplegenomes.RAST.CDS.1508 or Photobacterium_phosphoreum_S49_bc44__testmultiplegenomes.RAST.CDS.1507

110. CDP-diacylglycerol synthetase (n-C14:0), EC 2.7.7.41
   CTP + 1,2-ditetradecanoyl-sn-glycerol 3-phosphate → PPi + H+ + CDP-1,2-ditetradecanoylglycerol  (cytosol_0)
   Genes: Photobacterium_phosphoreum_S49_bc44__testmultiplegenomes.RAST.CDS.2591 or Photobacterium_phosphoreum_S49_bc44__testmultiplegenomes.RAST.CDS.2590

111. Phosphatidylserine syntase (n-C14:0), EC 2.7.8.8
   L-Serine + CDP-1,2-ditetradecanoylglycerol → CMP + 2 H+ + phosphatidylserine ditetradecanoyl  (cytosol_0)
   Genes: Photobacterium_phosphoreum_S49_bc44__testmultiplegenomes.RAST.CDS.1737 or Photobacterium_phosphoreum_S49_bc44__testmultiplegenomes.RAST.CDS.1736

112. Phosphatidylserine decarboxylase (n-C14:0), EC 4.1.1.65
   2 H+ + phosphatidylserine ditetradecanoyl → CO2 + phosphatidylethanolamine ditetradecanoyl  (cytosol_0)
   Genes: Photobacterium_phosphoreum_S49_bc44__testmultiplegenomes.RAST.CDS.411 or Photobacterium_phosphoreum_S49_bc44__testmultiplegenomes.RAST.CDS.125 or Photobacterium_phosphoreum_S49_bc44__testmultiplegenomes.RAST.CDS.1662

113. Phosphatidylglycerol synthase (n-C14:0), EC 2.7.8.5
   Glycerol-3-phosphate + CDP-1,2-ditetradecanoylglycerol ⇌ CMP + Phosphatidylglycerophosphate ditetradecanoyl  (cytosol_0)
   Genes: Photobacterium_phosphoreum_S49_bc44__testmultiplegenomes.RAST.CDS.3257

114. phosphatidylglycerol phosphate phosphatase (n-C14:0), EC 3.1.3.27
   H2O + Phosphatidylglycerophosphate ditetradecanoyl → Phosphate + H+ + Phosphatidylglycerol ditetradecanoyl  (cytosol_0)
   Genes: Photobacterium_phosphoreum_S49_bc44__testmultiplegenomes.RAST.CDS.1186 or Photobacterium_phosphoreum_S49_bc44__testmultiplegenomes.RAST.CDS.312

115. Lysophospholipase L1 (2-acylglycerophosphotidate, n-C14:0) (periplasm), EC 3.1.1.5
   H2O + 1-tetradecanoyl-sn-glycerol 3-phosphate ⇌ H+ + Glycerol-3-phosphate + Myristic acid  (cytosol_0)
   Genes: Photobacterium_phosphoreum_S49_bc44__testmultiplegenomes.RAST.CDS.3793 or Photobacterium_phosphoreum_S49_bc44__testmultiplegenomes.RAST.CDS.2008

116. isotetradecanoyl-glycerol-3-phosphate O-acyltransferase, EC 2.3.1.15
   Glycerol-3-phosphate + fa1coa → CoA + 1-isotetradecanoyl-sn-glycerol 3-phosphate  (cytosol_0)
   Genes: Photobacterium_phosphoreum_S49_bc44__testmultiplegenomes.RAST.CDS.2038 or Photobacterium_phosphoreum_S49_bc44__testmultiplegenomes.RAST.CDS.2039

117. myristoyl-glycerol-3-phosphate O-acyltransferase, EC 2.3.1.15
   Glycerol-3-phosphate + Myristoyl-CoA → CoA + 1-tetradecanoyl-sn-glycerol 3-phosphate  (cytosol_0)
   Genes: Photobacterium_phosphoreum_S49_bc44__testmultiplegenomes.RAST.CDS.2039 or Photobacterium_phosphoreum_S49_bc44__testmultiplegenomes.RAST.CDS.2038

118. glycerol-3-phosphate acyltransferase (C18:1), EC 2.3.1.15
   2 H+ + Glycerol-3-phosphate + Octadecenoyl-ACP → ACP + 1-octadec-11-enoyl-sn-glycerol 3-phosphate  (cytosol_0)
   Genes: Photobacterium_phosphoreum_S49_bc44__testmultiplegenomes.RAST.CDS.2039 or Photobacterium_phosphoreum_S49_bc44__testmultiplegenomes.RAST.CDS.2038

119. 1-octadec-7-enoyl-sn-glycerol 3-phosphate O-acyltransferase (n-C18:1), EC 2.3.1.51
   H+ + Octadecenoyl-ACP + 1-octadec-11-enoyl-sn-glycerol 3-phosphate → ACP + 1,2-dioctadec-11-enoyl-sn-glycerol 3-phosphate  (cytosol_0)
   Genes: Photobacterium_phosphoreum_S49_bc44__testmultiplegenomes.RAST.CDS.1507 or Photobacterium_phosphoreum_S49_bc44__testmultiplegenomes.RAST.CDS.1508

120. diacylglycerol kinase (n-C18:1), EC 2.7.1.107
   ATP + 1,2-Diacyl-sn-glycerol dioctadec-11-enoyl ⇌ ADP + 1,2-dioctadec-11-enoyl-sn-glycerol 3-phosphate  (cytosol_0)
   Genes: Photobacterium_phosphoreum_S49_bc44__testmultiplegenomes.RAST.CDS.4195

121. CDP-diacylglycerol synthetase (n-C18:1), EC 2.7.7.41
   CTP + 1,2-dioctadec-11-enoyl-sn-glycerol 3-phosphate → PPi + H+ + CDP-1,2-dioctadec-11-enoylglycerol  (cytosol_0)
   Genes: Photobacterium_phosphoreum_S49_bc44__testmultiplegenomes.RAST.CDS.2590 or Photobacterium_phosphoreum_S49_bc44__testmultiplegenomes.RAST.CDS.2591

122. Phosphatidylserine syntase (n-C18:1), EC 2.7.8.8
   L-Serine + CDP-1,2-dioctadec-11-enoylglycerol → CMP + 2 H+ + phosphatidylserine dioctadec-11-enoyl  (cytosol_0)
   Genes: Photobacterium_phosphoreum_S49_bc44__testmultiplegenomes.RAST.CDS.1737 or Photobacterium_phosphoreum_S49_bc44__testmultiplegenomes.RAST.CDS.1736

123. Phosphatidylserine decarboxylase (n-C18:1), EC 4.1.1.65
   2 H+ + phosphatidylserine dioctadec-11-enoyl → CO2 + phosphatidylethanolamine dioctadec-11-enoyl  (cytosol_0)
   Genes: Photobacterium_phosphoreum_S49_bc44__testmultiplegenomes.RAST.CDS.125 or Photobacterium_phosphoreum_S49_bc44__testmultiplegenomes.RAST.CDS.1662 or Photobacterium_phosphoreum_S49_bc44__testmultiplegenomes.RAST.CDS.411

124. Phosphatidylglycerol synthase (n-C14:1), EC 2.7.8.5
   Glycerol-3-phosphate + CDP-1,2-ditetradec-7-enoylglycerol ⇌ CMP + Phosphatidylglycerophosphate ditetradec-7-enoyl  (cytosol_0)
   Genes: Photobacterium_phosphoreum_S49_bc44__testmultiplegenomes.RAST.CDS.3257

125. phosphatidylglycerol phosphate phosphatase (n-C14:1), EC 3.1.3.27
   H2O + Phosphatidylglycerophosphate ditetradec-7-enoyl → Phosphate + H+ + Phosphatidylglycerol ditetradec-7-enoyl  (cytosol_0)
   Genes: Photobacterium_phosphoreum_S49_bc44__testmultiplegenomes.RAST.CDS.1186 or Photobacterium_phosphoreum_S49_bc44__testmultiplegenomes.RAST.CDS.312

126. Lysophospholipase L2 (2-acylglycerophosphotidate, n-C14:0), EC 3.1.1.5
   H2O + 2-tetradecanoyl-sn-glycerol 3-phosphate ⇌ 2 H+ + Glycerol-3-phosphate + Myristic acid  (cytosol_0)
   Genes: Photobacterium_phosphoreum_S49_bc44__testmultiplegenomes.RAST.CDS.2008 or Photobacterium_phosphoreum_S49_bc44__testmultiplegenomes.RAST.CDS.3793

127. Glycerophosphodiester phosphodiesterase (Glycerophosphoserine), EC 3.1.4.46
   H2O + Glycerophosphoserine ⇌ L-Serine + H+ + Glycerol-3-phosphate  (cytosol_0)
   Genes: Photobacterium_phosphoreum_S49_bc44__testmultiplegenomes.RAST.CDS.4513

128. isohexadecanoyl-CDPdiacylglycerol-serine O-phosphatidyltransferase, EC 2.7.8.8
   L-Serine + CDP-1,2-diisohexadecanoylglycerol → CMP + 2 H+ + Diisohexadecanoylphosphatidylserine  (cytosol_0)
   Genes: Photobacterium_phosphoreum_S49_bc44__testmultiplegenomes.RAST.CDS.1737 or Photobacterium_phosphoreum_S49_bc44__testmultiplegenomes.RAST.CDS.1736

129. isohexadecanoyl-phosphatidylserine decarboxylase, EC 4.1.1.65
   2 H+ + Diisohexadecanoylphosphatidylserine → CO2 + Diisohexadecanoylphosphatidylethanolamine  (cytosol_0)
   Genes: Photobacterium_phosphoreum_S49_bc44__testmultiplegenomes.RAST.CDS.411 or Photobacterium_phosphoreum_S49_bc44__testmultiplegenomes.RAST.CDS.1662 or Photobacterium_phosphoreum_S49_bc44__testmultiplegenomes.RAST.CDS.125

130. isotetradecanoyl-CDPdiacylglycerol-serine O-phosphatidyltransferase, EC 2.7.8.8
   L-Serine + CDP-1,2-diisotetradecanoylglycerol → CMP + 2 H+ + Diisotetradecanoylphosphatidylserine  (cytosol_0)
   Genes: Photobacterium_phosphoreum_S49_bc44__testmultiplegenomes.RAST.CDS.1736 or Photobacterium_phosphoreum_S49_bc44__testmultiplegenomes.RAST.CDS.1737

131. isotetradecanoyl-phosphatidylserine decarboxylase, EC 4.1.1.65
   2 H+ + Diisotetradecanoylphosphatidylserine → CO2 + Diisotetradecanoylphosphatidylethanolamine  (cytosol_0)
   Genes: Photobacterium_phosphoreum_S49_bc44__testmultiplegenomes.RAST.CDS.1662 or Photobacterium_phosphoreum_S49_bc44__testmultiplegenomes.RAST.CDS.125 or Photobacterium_phosphoreum_S49_bc44__testmultiplegenomes.RAST.CDS.411

132. Phosphatidylserine syntase (n-C16:1), EC 2.7.8.8
   L-Serine + CDP-1,2-dihexadec-9-enoylglycerol → CMP + 2 H+ + phosphatidylserine dihexadec-9-enoyl  (cytosol_0)
   Genes: Photobacterium_phosphoreum_S49_bc44__testmultiplegenomes.RAST.CDS.1737 or Photobacterium_phosphoreum_S49_bc44__testmultiplegenomes.RAST.CDS.1736

133. Phosphatidylserine decarboxylase (n-C16:1), EC 4.1.1.65
   2 H+ + phosphatidylserine dihexadec-9-enoyl → CO2 + phosphatidylethanolamine dihexadec-9enoyl  (cytosol_0)
   Genes: Photobacterium_phosphoreum_S49_bc44__testmultiplegenomes.RAST.CDS.1662 or Photobacterium_phosphoreum_S49_bc44__testmultiplegenomes.RAST.CDS.125 or Photobacterium_phosphoreum_S49_bc44__testmultiplegenomes.RAST.CDS.411

134. anteisopentadecanoyl-CDPdiacylglycerol-serine O-phosphatidyltransferase, EC 2.7.8.8
   L-Serine + CDP-1,2-dianteisopentadecanoylglycerol → CMP + 2 H+ + Dianteisopentadecanoylphosphatidylserine  (cytosol_0)
   Genes: Photobacterium_phosphoreum_S49_bc44__testmultiplegenomes.RAST.CDS.1736 or Photobacterium_phosphoreum_S49_bc44__testmultiplegenomes.RAST.CDS.1737

135. anteisopentadecanoyl-phosphatidylserine decarboxylase, EC 4.1.1.65
   2 H+ + Dianteisopentadecanoylphosphatidylserine → CO2 + Dianteisopentadecanoylphosphatidylethanolamine  (cytosol_0)
   Genes: Photobacterium_phosphoreum_S49_bc44__testmultiplegenomes.RAST.CDS.1662 or Photobacterium_phosphoreum_S49_bc44__testmultiplegenomes.RAST.CDS.125 or Photobacterium_phosphoreum_S49_bc44__testmultiplegenomes.RAST.CDS.411

136. anteisoheptadecanoyl-CDPdiacylglycerol-serine O-phosphatidyltransferase, EC 2.7.8.8
   L-Serine + CDP-1,2-dianteisoheptadecanoylglycerol → CMP + 2 H+ + Dianteisoheptadecanoylphosphatidylserine  (cytosol_0)
   Genes: Photobacterium_phosphoreum_S49_bc44__testmultiplegenomes.RAST.CDS.1736 or Photobacterium_phosphoreum_S49_bc44__testmultiplegenomes.RAST.CDS.1737

137. anteisoheptadecanoyl-phosphatidylserine decarboxylase, EC 4.1.1.65
   2 H+ + Dianteisoheptadecanoylphosphatidylserine → CO2 + Dianteisoheptadecanoylphosphatidylethanolamine  (cytosol_0)
   Genes: Photobacterium_phosphoreum_S49_bc44__testmultiplegenomes.RAST.CDS.1662 or Photobacterium_phosphoreum_S49_bc44__testmultiplegenomes.RAST.CDS.125 or Photobacterium_phosphoreum_S49_bc44__testmultiplegenomes.RAST.CDS.411

138. Phosphatidylserine syntase (n-C18:0), EC 2.7.8.8
   L-Serine + CDP-1,2-dioctadecanoylglycerol → CMP + 2 H+ + phosphatidylserine dioctadecanoyl  (cytosol_0)
   Genes: Photobacterium_phosphoreum_S49_bc44__testmultiplegenomes.RAST.CDS.1737 or Photobacterium_phosphoreum_S49_bc44__testmultiplegenomes.RAST.CDS.1736

139. Phosphatidylserine decarboxylase (n-C18:0), EC 4.1.1.65
   2 H+ + phosphatidylserine dioctadecanoyl → CO2 + phosphatidylethanolamine dioctadecanoyl  (cytosol_0)
   Genes: Photobacterium_phosphoreum_S49_bc44__testmultiplegenomes.RAST.CDS.125 or Photobacterium_phosphoreum_S49_bc44__testmultiplegenomes.RAST.CDS.1662 or Photobacterium_phosphoreum_S49_bc44__testmultiplegenomes.RAST.CDS.411

140. Phosphatidylserine syntase (n-C12:0), EC 2.7.8.8
   L-Serine + CDP-1,2-didodecanoylglycerol → CMP + 2 H+ + phosphatidylserine didodecanoyl  (cytosol_0)
   Genes: Photobacterium_phosphoreum_S49_bc44__testmultiplegenomes.RAST.CDS.1737 or Photobacterium_phosphoreum_S49_bc44__testmultiplegenomes.RAST.CDS.1736

141. Phosphatidylserine decarboxylase (n-C12:0), EC 4.1.1.65
   2 H+ + phosphatidylserine didodecanoyl → CO2 + phosphatidylethanolamine didodecanoyl  (cytosol_0)
   Genes: Photobacterium_phosphoreum_S49_bc44__testmultiplegenomes.RAST.CDS.411 or Photobacterium_phosphoreum_S49_bc44__testmultiplegenomes.RAST.CDS.1662 or Photobacterium_phosphoreum_S49_bc44__testmultiplegenomes.RAST.CDS.125

142. isopentadecanoyl-CDPdiacylglycerol-serine O-phosphatidyltransferase, EC 2.7.8.8
   L-Serine + CDP-1,2-diisopentadecanoylglycerol → CMP + 2 H+ + Diisopentadecanoylphosphatidylserine  (cytosol_0)
   Genes: Photobacterium_phosphoreum_S49_bc44__testmultiplegenomes.RAST.CDS.1736 or Photobacterium_phosphoreum_S49_bc44__testmultiplegenomes.RAST.CDS.1737

143. isopentadecanoyl-phosphatidylserine decarboxylase, EC 4.1.1.65
   2 H+ + Diisopentadecanoylphosphatidylserine → CO2 + Diisopentadecanoylphosphatidylethanolamine  (cytosol_0)
   Genes: Photobacterium_phosphoreum_S49_bc44__testmultiplegenomes.RAST.CDS.411 or Photobacterium_phosphoreum_S49_bc44__testmultiplegenomes.RAST.CDS.1662 or Photobacterium_phosphoreum_S49_bc44__testmultiplegenomes.RAST.CDS.125

144. isoheptadecanoyl-CDPdiacylglycerol-serine O-phosphatidyltransferase, EC 2.7.8.8
   L-Serine + CDP-1,2-diisoheptadecanoylglycerol → CMP + 2 H+ + Diisoheptadecanoylphosphatidylserine  (cytosol_0)
   Genes: Photobacterium_phosphoreum_S49_bc44__testmultiplegenomes.RAST.CDS.1736 or Photobacterium_phosphoreum_S49_bc44__testmultiplegenomes.RAST.CDS.1737

145. isoheptadecanoyl-phosphatidylserine decarboxylase, EC 4.1.1.65
   2 H+ + Diisoheptadecanoylphosphatidylserine → CO2 + Diisoheptadecanoylphosphatidylethanolamine  (cytosol_0)
   Genes: Photobacterium_phosphoreum_S49_bc44__testmultiplegenomes.RAST.CDS.1662 or Photobacterium_phosphoreum_S49_bc44__testmultiplegenomes.RAST.CDS.125 or Photobacterium_phosphoreum_S49_bc44__testmultiplegenomes.RAST.CDS.411

146. Phosphatidylserine syntase (n-C14:1), EC 2.7.8.8
   L-Serine + CDP-1,2-ditetradec-7-enoylglycerol → CMP + 2 H+ + phosphatidylserine ditetradec-7-enoyl  (cytosol_0)
   Genes: Photobacterium_phosphoreum_S49_bc44__testmultiplegenomes.RAST.CDS.1736 or Photobacterium_phosphoreum_S49_bc44__testmultiplegenomes.RAST.CDS.1737

147. Phosphatidylserine decarboxylase (n-C14:1), EC 4.1.1.65
   2 H+ + phosphatidylserine ditetradec-7-enoyl → CO2 + phosphatidylethanolamine ditetradec-7-enoyl  (cytosol_0)
   Genes: Photobacterium_phosphoreum_S49_bc44__testmultiplegenomes.RAST.CDS.411 or Photobacterium_phosphoreum_S49_bc44__testmultiplegenomes.RAST.CDS.1662 or Photobacterium_phosphoreum_S49_bc44__testmultiplegenomes.RAST.CDS.125

148. Phosphatidylserine syntase (n-C16:0), EC 2.7.8.8
   L-Serine + CDP-1,2-dihexadecanoylglycerol → CMP + 2 H+ + phosphatidylserine dihexadecanoyl  (cytosol_0)
   Genes: Photobacterium_phosphoreum_S49_bc44__testmultiplegenomes.RAST.CDS.1737 or Photobacterium_phosphoreum_S49_bc44__testmultiplegenomes.RAST.CDS.1736

149. Phosphatidylserine decarboxylase (n-C16:0), EC 4.1.1.65
   2 H+ + phosphatidylserine dihexadecanoyl → CO2 + phosphatidylethanolamine dihexadecanoyl  (cytosol_0)
   Genes: Photobacterium_phosphoreum_S49_bc44__testmultiplegenomes.RAST.CDS.1662 or Photobacterium_phosphoreum_S49_bc44__testmultiplegenomes.RAST.CDS.125 or Photobacterium_phosphoreum_S49_bc44__testmultiplegenomes.RAST.CDS.411

150. anteisoheptadecanoyl-glycerol-3-phosphate O-acyltransferase, EC 2.3.1.15
   Glycerol-3-phosphate + fa12coa → CoA + 1-anteisoheptadecanoyl-sn-glycerol 3-phosphate  (cytosol_0)
   Genes: Photobacterium_phosphoreum_S49_bc44__testmultiplegenomes.RAST.CDS.2039 or Photobacterium_phosphoreum_S49_bc44__testmultiplegenomes.RAST.CDS.2038

151. glycerol 3 phosphate acyl coa acyltransferase 16 0, EC 2.3.1.15
   H+ + Glycerol-3-phosphate + Palmitoyl-CoA → CoA + 1-hexadecanoyl-sn-glycerol 3-phosphate  (cytosol_0)
   Genes: Photobacterium_phosphoreum_S49_bc44__testmultiplegenomes.RAST.CDS.2038 or Photobacterium_phosphoreum_S49_bc44__testmultiplegenomes.RAST.CDS.2039

152. anteisoheptadecanoyl-CDPdiacylglycerol:sn-glycerol-3-phosphate 3-phosphatidyltransferase, EC 2.7.8.5
   Glycerol-3-phosphate + CDP-1,2-dianteisoheptadecanoylglycerol ⇌ CMP + Dianteisoheptadecanoylphosphatidylglycerophosphate  (cytosol_0)
   Genes: Photobacterium_phosphoreum_S49_bc44__testmultiplegenomes.RAST.CDS.3257

153. anteisoheptadecanoyl-Phosphatidylglycerophosphate phosphohydrolase, EC 3.1.3.27
   H2O + Dianteisoheptadecanoylphosphatidylglycerophosphate → Phosphate + H+ + Dianteisoheptadecanoylphosphatidylglycerol  (cytosol_0)
   Genes: Photobacterium_phosphoreum_S49_bc44__testmultiplegenomes.RAST.CDS.1186 or Photobacterium_phosphoreum_S49_bc44__testmultiplegenomes.RAST.CDS.312

154. isoheptadecanoyl-CDPdiacylglycerol:sn-glycerol-3-phosphate 3-phosphatidyltransferase, EC 2.7.8.5
   Glycerol-3-phosphate + CDP-1,2-diisoheptadecanoylglycerol ⇌ CMP + Diisoheptadecanoylphosphatidylglycerophosphate  (cytosol_0)
   Genes: Photobacterium_phosphoreum_S49_bc44__testmultiplegenomes.RAST.CDS.3257

155. isoheptadecanoyl-Phosphatidylglycerophosphate phosphohydrolase, EC 3.1.3.27
   H2O + Diisoheptadecanoylphosphatidylglycerophosphate → Phosphate + H+ + Diisoheptadecanoylphosphatidylglycerol  (cytosol_0)
   Genes: Photobacterium_phosphoreum_S49_bc44__testmultiplegenomes.RAST.CDS.1186 or Photobacterium_phosphoreum_S49_bc44__testmultiplegenomes.RAST.CDS.312

156. Lysophospholipase L1 (2-acylglycerophosphotidate, n-C16:1) (periplasm), EC 3.1.1.5
   H2O + 1-hexadec-9-enoyl-sn-glycerol 3-phosphate ⇌ 2 H+ + Glycerol-3-phosphate + hexadecenoate  (cytosol_0)
   Genes: Photobacterium_phosphoreum_S49_bc44__testmultiplegenomes.RAST.CDS.3793 or Photobacterium_phosphoreum_S49_bc44__testmultiplegenomes.RAST.CDS.2008

157. isotetradecanoyl-CDPdiacylglycerol:sn-glycerol-3-phosphate 3-phosphatidyltransferase, EC 2.7.8.5
   Glycerol-3-phosphate + CDP-1,2-diisotetradecanoylglycerol ⇌ CMP + Diisotetradecanoylphosphatidylglycerophosphate  (cytosol_0)
   Genes: Photobacterium_phosphoreum_S49_bc44__testmultiplegenomes.RAST.CDS.3257

158. isotetradecanoyl-Phosphatidylglycerophosphate phosphohydrolase, EC 3.1.3.27
   H2O + Diisotetradecanoylphosphatidylglycerophosphate → Phosphate + H+ + Diisotetradecanoylphosphatidylglycerol  (cytosol_0)
   Genes: Photobacterium_phosphoreum_S49_bc44__testmultiplegenomes.RAST.CDS.1186 or Photobacterium_phosphoreum_S49_bc44__testmultiplegenomes.RAST.CDS.312

159. Phosphatidylglycerol synthase (n-C12:0), EC 2.7.8.5
   Glycerol-3-phosphate + CDP-1,2-didodecanoylglycerol ⇌ CMP + Phosphatidylglycerophosphate didodecanoyl  (cytosol_0)
   Genes: Photobacterium_phosphoreum_S49_bc44__testmultiplegenomes.RAST.CDS.3257